(R,R)-butane-2,3-diol biosynthesis in Bifidobacterium hapali

Class: Polyol metabolism. Proteins placed by automatic annotation (unreviewed entries).

Sub-pathway: (R,R)-butane-2,3-diol from pyruvate
Step 2 of 3: acetolactate decarboxylase (EC 4.1.1.5). Genes: BHAP_2201 (A0A261FS27)
  (2S)-2-acetolactate + H(+) = (R)-acetoin + CO2 [RHEA:21580]
